Organism: Vibrio mytili. Proteins placed by automatic annotation (unreviewed entries).

Other members. Genes: SU60_04130 (A0A0C3HUR5), SU60_01185 (A0A0C3IDK2)

Pathway: nitrate reduction (assimilation) (nitrogen metabolism) in Vibrio mytili.
